A KEGG organism pathway
Organism: Tsukamurella sp. PLM1 (Prokaryotes > Bacteria > Actinomycetota > Tsukamurella)
Derived from the reference map by orthology, which does not show that the pathway is active here.

## Reaction sequence 1
1. Phosphatidate => CDP-diacylglycerol. CTP + Phosphatidate <=> Diphosphate + CDP-diacylglycerol (R01799, EC 2.7.7.41). Catalysed by phosphatidate cytidylyltransferase: cdsA (MTP03_18300).
2. CDP-diacylglycerol => Phosphatidylserine. CDP-diacylglycerol + L-Serine <=> CMP + Phosphatidylserine (R01800, EC 2.7.8.8). Catalysed by CDP-diacylglycerol---serine O-phosphatidyltransferase: MTP03_41820.
3. Phosphatidylserine => Phosphatidylethanolamine. Phosphatidylserine <=> Phosphatidylethanolamine + CO2 (R02055, EC 4.1.1.65). Catalysed by phosphatidylserine decarboxylase: psd (MTP03_41810).

## Further reactions
- sn-Glycero-3-phosphocholine => sn-Glycerol 3-phosphate + Choline. sn-Glycero-3-phosphocholine + H2O <=> Choline + sn-Glycerol 3-phosphate (R01030, EC 3.1.4.46). Catalysed by glycerophosphoryl diester phosphodiesterase: MTP03_01260, MTP03_19190, MTP03_23140.
- sn-Glycerol 3-phosphate <=> Glycerone phosphate. sn-Glycerol 3-phosphate + NAD+ <=> Glycerone phosphate + NADH + H+ (R00842, EC 1.1.1.94). Catalysed by glycerol-3-phosphate dehydrogenase (NAD(P)+): gpsA (MTP03_32750).
- 1-Acyl-sn-glycerol 3-phosphate => Phosphatidate. Phosphatidate + CoA <=> 1-Acyl-sn-glycerol 3-phosphate + Acyl-CoA (R02241, EC 2.3.1.51). Catalysed by 1-acyl-sn-glycerol-3-phosphate acyltransferase: MTP03_30200, MTP03_36260, MTP03_22510.
- sn-Glycerol 3-phosphate <=> Glycerone phosphate. sn-Glycerol 3-phosphate + NADP+ <=> Glycerone phosphate + NADPH + H+ (R00844, EC 1.1.1.94). Catalysed by glycerol-3-phosphate dehydrogenase (NAD(P)+): gpsA.
- sn-Glycerol 3-phosphate <=> Glycerone phosphate. sn-Glycerol 3-phosphate + FAD <=> Glycerone phosphate + FADH2 (R00848, EC 1.1.5.3). Catalysed by glycerol-3-phosphate dehydrogenase: glpD2 (MTP03_37020), MTP03_21650.
- Ethanolamine <=> Acetaldehyde. Ethanolamine <=> Acetaldehyde + Ammonia (R00749, EC 4.3.1.7). Catalysed by ethanolamine ammonia-lyase large subunit: MTP03_27700; ethanolamine ammonia-lyase small subunit: eutC (MTP03_27680).
- sn-Glycero-3-phosphoethanolamine => Ethanolamine + sn-Glycerol 3-phosphate. sn-Glycero-3-phosphoethanolamine + H2O <=> Ethanolamine + sn-Glycerol 3-phosphate (R01470, EC 3.1.4.46). Catalysed by glycerophosphoryl diester phosphodiesterase: MTP03_01260, MTP03_19190, MTP03_23140.
- CDP-diacylglycerol => Phosphatidylglycerophosphate. CDP-diacylglycerol + sn-Glycerol 3-phosphate <=> CMP + Phosphatidylglycerophosphate (R01801, EC 2.7.8.5). Catalysed by CDP-diacylglycerol---glycerol-3-phosphate 3-phosphatidyltransferase: pgsA (MTP03_19600).
- CDP-diacylglycerol + Phosphatidylglycerol => Cardiolipin. Phosphatidylglycerol + CDP-diacylglycerol <=> Cardiolipin + CMP (R02030, EC 2.7.8.41). Catalysed by cardiolipin synthase (CMP-forming): MTP03_26230.

The pathway described above: Glycerophospholipid metabolism - Tsukamurella sp. PLM1
KEGG pathway tsd00564
Class: Metabolism > Lipid metabolism

## Modules complete in this genome
- Phosphatidylethanolamine (PE) biosynthesis, PA => PS => PE (M00093)
